Cholesterol biosynthesis in Bugula neritina

Class: Steroid biosynthesis. Proteins placed by automatic annotation (unreviewed entries).

Member: 7-dehydrocholesterol reductase (EC 1.3.1.21). Genes: EB796_021821 (A0A7J7J100)
  cholesterol + NADP(+) = 7-dehydrocholesterol + NADPH + H(+) [RHEA:23984]
  7-dehydrodesmosterol + NADPH + H(+) = desmosterol + NADP(+) [RHEA:46740]
Other members. Genes: EB796_019554 (A0A7J7J9W0), EB796_010078 (A0A7J7K1Z5)
